EMBL GEMs Colwellia mytili KCTC 52417: Glycerophospholipid metabolism
Organism: Colwellia mytili KCTC 52417
130 reactions and 19 genes.
The model file names no subsystems; reactions are grouped by the subsystem or pathway that their identifiers have in BiGG, VMH, KEGG or MetaCyc, so a group may be only a fragment of its pathway.

1. Acyl-(acyl carrier protein):phosphate acyltransferase (C12:0) (ACPPAT120)
   Dodecanoyl-ACP (n-C12:0ACP) + H+ + Phosphate -> Acyl carrier protein + Dodecanoly-phosphate (n-C12:0)  (cytosol)
   Genes: WP_085297149.1 and WP_085297685.1

2. Acyl-phosphate:glycerol-3-phosphate acyltransferase (C12:0) (APG3PAT120)
   Dodecanoly-phosphate (n-C12:0) + Glycerol 3-phosphate -> 1-dodecanoyl-sn-glycerol 3-phosphate + H+ + Phosphate  (cytosol)
   Genes: WP_085298923.1

3. 1-tetradecanoyl-sn-glycerol 3-phosphate O-acyltransferase (n-C12:0) (AGPAT120), EC 2.3.1.51
   1-dodecanoyl-sn-glycerol 3-phosphate + Dodecanoyl-ACP (n-C12:0ACP) -> Acyl carrier protein + 1,2-didodecanoyl-sn-glycerol 3-phosphate  (cytosol)
   Genes: WP_085298317.1

4. CDP-diacylglycerol synthetase (n-C12:0) (DASYN120), EC 2.7.7.41
   CTP + H+ + 1,2-didodecanoyl-sn-glycerol 3-phosphate -> CDP-1,2-didodecanoylglycerol + Diphosphate  (cytosol)
   Genes: WP_085296978.1

5. Phosphatidylglycerol synthase (n-C12:0) (PGSA120), EC 2.7.8.5
   CDP-1,2-didodecanoylglycerol + Glycerol 3-phosphate -> CMP + H+ + Phosphatidylglycerophosphate (didodecanoyl, n-C12:0)  (cytosol)
   Genes: WP_085297556.1

6. Phosphatidylglycerol phosphate phosphatase (n-C14:0) (PGPP120), EC 3.1.3.27
   H2O + Phosphatidylglycerophosphate (didodecanoyl, n-C12:0) -> Phosphatidylglycerol (didodecanoyl, n-C12:0) + Phosphate  (cytosol)
   Genes: WP_085298062.1

7. Phosphatidylserine syntase (n-C12:0) (PSSA120), EC 2.7.8.8
   CDP-1,2-didodecanoylglycerol + L-Serine -> CMP + H+ + Phosphatidylserine (didodecanoyl, n-C12:0)  (cytosol)
   Genes: WP_085297722.1 or WP_085298519.1

8. Phosphatidylserine decarboxylase (n-C12:0) (PSD120), EC 4.1.1.65
   H+ + Phosphatidylserine (didodecanoyl, n-C12:0) -> CO2 + Phosphatidylethanolamine (didodecanoyl, n-C12:0)  (cytosol)
   Genes: WP_085300467.1

9. Acylphosphatase (C12:0) (APH120)
   Dodecanoly-phosphate (n-C12:0) + H2O -> Dodecanoate (n-C12:0) + 2 H+ + Phosphate  (cytosol)
   Genes: WP_085299792.1

10. Acyl-(acyl carrier protein):phosphate acyltransferase (C14:0) (ACPPAT140)
   H+ + Myristoyl-ACP (n-C14:0ACP) + Phosphate -> Acyl carrier protein + Tetradecanoyl-phosphate (n-C14:0)  (cytosol)
   Genes: WP_085297149.1 and WP_085297685.1

11. Acyl-phosphate:glycerol-3-phosphate acyltransferase (C14:0) (APG3PAT140)
   Glycerol 3-phosphate + Tetradecanoyl-phosphate (n-C14:0) -> 1-tetradecanoyl-sn-glycerol 3-phosphate + H+ + Phosphate  (cytosol)
   Genes: WP_085298923.1

12. 1-tetradecanoyl-sn-glycerol 3-phosphate O-acyltransferase (n-C14:0) (AGPAT140), EC 2.3.1.51
   1-tetradecanoyl-sn-glycerol 3-phosphate + Myristoyl-ACP (n-C14:0ACP) -> Acyl carrier protein + 1,2-ditetradecanoyl-sn-glycerol 3-phosphate  (cytosol)
   Genes: WP_085298317.1

13. CDP-diacylglycerol synthetase (n-C14:0) (DASYN140), EC 2.7.7.41
   CTP + H+ + 1,2-ditetradecanoyl-sn-glycerol 3-phosphate -> CDP-1,2-ditetradecanoylglycerol + Diphosphate  (cytosol)
   Genes: WP_085296978.1

14. Phosphatidylglycerol synthase (n-C14:0) (PGSA140)
   CDP-1,2-ditetradecanoylglycerol + Glycerol 3-phosphate -> CMP + H+ + Phosphatidylglycerophosphate (ditetradecanoyl, n-C14:0)  (cytosol)
   Genes: WP_085297556.1

15. Phosphatidylglycerol phosphate phosphatase (n-C14:0) (PGPP140)
   H2O + Phosphatidylglycerophosphate (ditetradecanoyl, n-C14:0) -> Phosphatidylglycerol (ditetradecanoyl, n-C14:0) + Phosphate  (cytosol)
   Genes: WP_085298062.1

16. Phosphatidylserine syntase (n-C14:0) (PSSA140)
   CDP-1,2-ditetradecanoylglycerol + L-Serine -> CMP + H+ + Phosphatidylserine (ditetradecanoyl, n-C14:0)  (cytosol)
   Genes: WP_085298519.1

17. Phosphatidylserine decarboxylase (n-C14:0) (PSD140)
   H+ + Phosphatidylserine (ditetradecanoyl, n-C14:0) -> CO2 + Phosphatidylethanolamine (ditetradecanoyl, n-C14:0)  (cytosol)
   Genes: WP_085300467.1

18. Acylphosphatase (C14:0) (APH140)
   H2O + Tetradecanoyl-phosphate (n-C14:0) -> 2 H+ + Phosphate + Tetradecanoate (n-C14:0)  (cytosol)
   Genes: WP_085299792.1

19. Acyl-(acyl carrier protein):phosphate acyltransferase (C14:1) (ACPPAT141)
   H+ + Phosphate + Cis-tetradec-7-enoyl-[acyl-carrier protein] (n-C14:1) -> Acyl carrier protein + Tetradecanoyl-phosphate (n-C14:1)  (cytosol)
   Genes: WP_085297149.1 and WP_085297685.1

20. Acyl-phosphate:glycerol-3-phosphate acyltransferase (C14:1) (APG3PAT141)
   Glycerol 3-phosphate + Tetradecanoyl-phosphate (n-C14:1) -> 1-tetradec-7-enoyl-sn-glycerol 3-phosphate + H+ + Phosphate  (cytosol)
   Genes: WP_085298923.1

21. 1-tetradec-7-enoyl-sn-glycerol 3-phosphate O-acyltransferase (n-C14:1) (AGPAT141), EC 2.3.1.51
   1-tetradec-7-enoyl-sn-glycerol 3-phosphate + Cis-tetradec-7-enoyl-[acyl-carrier protein] (n-C14:1) -> Acyl carrier protein + 1,2-ditetradec-7-enoyl-sn-glycerol 3-phosphate  (cytosol)
   Genes: WP_085298317.1

22. CDP-diacylglycerol synthetase (n-C14:1) (DASYN141), EC 2.7.7.41
   CTP + H+ + 1,2-ditetradec-7-enoyl-sn-glycerol 3-phosphate -> CDP-1,2-ditetradec-7-enoylglycerol + Diphosphate  (cytosol)
   Genes: WP_085296978.1

23. Phosphatidylglycerol synthase (n-C14:1) (PGSA141)
   CDP-1,2-ditetradec-7-enoylglycerol + Glycerol 3-phosphate -> CMP + H+ + Phosphatidylglycerophosphate (ditetradec-7-enoyl, n-C14:1)  (cytosol)
   Genes: WP_085297556.1

24. Phosphatidylglycerol phosphate phosphatase (n-C14:1) (PGPP141)
   H2O + Phosphatidylglycerophosphate (ditetradec-7-enoyl, n-C14:1) -> Phosphatidylglycerol (ditetradec-7-enoyl, n-C14:1) + Phosphate  (cytosol)
   Genes: WP_085298062.1

25. Phosphatidylserine syntase (n-C14:1) (PSSA141)
   CDP-1,2-ditetradec-7-enoylglycerol + L-Serine -> CMP + H+ + Phosphatidylserine (ditetradec-7-enoyl, n-C14:1)  (cytosol)
   Genes: WP_085298519.1

26. Phosphatidylserine decarboxylase (n-C14:1) (PSD141)
   H+ + Phosphatidylserine (ditetradec-7-enoyl, n-C14:1) -> CO2 + Phosphatidylethanolamine (ditetradec-7-enoyl, n-C14:1)  (cytosol)
   Genes: WP_085300467.1

27. Acylphosphatase (C14:1) (APH141)
   H2O + Tetradecanoyl-phosphate (n-C14:1) -> 2 H+ + Phosphate + Tetradecenoate (n-C14:1)  (cytosol)
   Genes: WP_085299792.1

28. Acyl-(acyl carrier protein):phosphate acyltransferase (C16:0) (ACPPAT160)
   H+ + Palmitoyl-ACP (n-C16:0ACP) + Phosphate -> Acyl carrier protein + Hexadecanoyl-phosphate (n-C16:0)  (cytosol)
   Genes: WP_085297149.1 and WP_085297685.1

29. Acyl-phosphate:glycerol-3-phosphate acyltransferase (C16:0) (APG3PAT160)
   Glycerol 3-phosphate + Hexadecanoyl-phosphate (n-C16:0) -> 1-hexadecanoyl-sn-glycerol 3-phosphate + H+ + Phosphate  (cytosol)
   Genes: WP_085298923.1

30. 1-hexadecanoyl-sn-glycerol 3-phosphate O-acyltransferase (n-C16:0) (AGPAT160), EC 2.3.1.51
   1-hexadecanoyl-sn-glycerol 3-phosphate + Palmitoyl-ACP (n-C16:0ACP) -> Acyl carrier protein + 1,2-dihexadecanoyl-sn-glycerol 3-phosphate  (cytosol)
   Genes: WP_085298317.1

31. CDP-diacylglycerol synthetase (n-C16:0) (DASYN160), EC 2.7.7.41
   CTP + H+ + 1,2-dihexadecanoyl-sn-glycerol 3-phosphate -> CDP-1,2-dihexadecanoylglycerol + Diphosphate  (cytosol)
   Genes: WP_085296978.1

32. Phosphatidylglycerol synthase (n-C16:0) (PGSA160), EC 2.7.8.5
   CDP-1,2-dihexadecanoylglycerol + Glycerol 3-phosphate -> CMP + H+ + Phosphatidylglycerophosphate (dihexadecanoyl, n-C16:0)  (cytosol)
   Genes: WP_085297556.1

33. Phosphatidylglycerol phosphate phosphatase (n-C16:0) (PGPP160), EC 3.1.3.27
   H2O + Phosphatidylglycerophosphate (dihexadecanoyl, n-C16:0) -> Phosphatidylglycerol (dihexadecanoyl, n-C16:0) + Phosphate  (cytosol)
   Genes: WP_085298062.1

34. Phosphatidylserine syntase (n-C16:0) (PSSA160), EC 2.7.8.8
   CDP-1,2-dihexadecanoylglycerol + L-Serine -> CMP + H+ + Phosphatidylserine (dihexadecanoyl, n-C16:0)  (cytosol)
   Genes: WP_085297722.1 or WP_085298519.1

35. Phosphatidylserine decarboxylase (n-C16:0) (PSD160), EC 4.1.1.65
   H+ + Phosphatidylserine (dihexadecanoyl, n-C16:0) -> CO2 + Phosphatidylethanolamine (dihexadecanoyl, n-C16:0)  (cytosol)
   Genes: WP_085300467.1

36. Acylphosphatase (C16:0) (APH160)
   H2O + Hexadecanoyl-phosphate (n-C16:0) -> 2 H+ + Hexadecanoate (n-C16:0) + Phosphate  (cytosol)
   Genes: WP_085299792.1

37. Acyl-(acyl carrier protein):phosphate acyltransferase (C16:1) (ACPPAT161)
   H+ + Cis-hexadec-9-enoyl-[acyl-carrier protein] (n-C16:1) + Phosphate -> Acyl carrier protein + Hexadecanoyl-phosphate (n-C16:1)  (cytosol)
   Genes: WP_085297149.1 and WP_085297685.1

38. Acyl-phosphate:glycerol-3-phosphate acyltransferase (C16:1) (APG3PAT161)
   Glycerol 3-phosphate + Hexadecanoyl-phosphate (n-C16:1) -> 1-hexadec-9-enoyl-sn-glycerol 3-phosphate + H+ + Phosphate  (cytosol)
   Genes: WP_085298923.1

39. 1-hexadec-7-enoyl-sn-glycerol 3-phosphate O-acyltransferase (n-C16:1) (AGPAT161), EC 2.3.1.51
   1-hexadec-9-enoyl-sn-glycerol 3-phosphate + Cis-hexadec-9-enoyl-[acyl-carrier protein] (n-C16:1) -> Acyl carrier protein + 1,2-dihexadec-9-enoyl-sn-glycerol 3-phosphate  (cytosol)
   Genes: WP_085298317.1

40. CDP-diacylglycerol synthetase (n-C16:1) (DASYN161), EC 2.7.7.41
   CTP + H+ + 1,2-dihexadec-9-enoyl-sn-glycerol 3-phosphate -> CDP-1,2-dihexadec-9-enoylglycerol + Diphosphate  (cytosol)
   Genes: WP_085296978.1

41. Phosphatidylglycerol synthase (n-C16:1) (PGSA161), EC 2.7.8.5
   CDP-1,2-dihexadec-9-enoylglycerol + Glycerol 3-phosphate -> CMP + H+ + Phosphatidylglycerophosphate (dihexadec-9-enoyl, n-C16:1)  (cytosol)
   Genes: WP_085297556.1

42. Phosphatidylglycerol phosphate phosphatase (n-C16:1) (PGPP161), EC 3.1.3.27
   H2O + Phosphatidylglycerophosphate (dihexadec-9-enoyl, n-C16:1) -> Phosphatidylglycerol (dihexadec-9-enoyl, n-C16:1) + Phosphate  (cytosol)
   Genes: WP_085298062.1

43. Phosphatidylserine syntase (n-C16:1) (PSSA161), EC 2.7.8.8
   CDP-1,2-dihexadec-9-enoylglycerol + L-Serine -> CMP + H+ + Phosphatidylserine (dihexadec-9-enoyl, n-C16:1)  (cytosol)
   Genes: WP_085297722.1 or WP_085298519.1

44. Phosphatidylserine decarboxylase (n-C16:1) (PSD161), EC 4.1.1.65
   H+ + Phosphatidylserine (dihexadec-9-enoyl, n-C16:1) -> CO2 + Phosphatidylethanolamine (dihexadec-9enoyl, n-C16:1)  (cytosol)
   Genes: WP_085300467.1

45. Acylphosphatase (C16:1) (APH161)
   H2O + Hexadecanoyl-phosphate (n-C16:1) -> 2 H+ + Hexadecenoate (n-C16:1) + Phosphate  (cytosol)
   Genes: WP_085299792.1

46. Acyl-(acyl carrier protein):phosphate acyltransferase (C18:0) (ACPPAT180)
   H+ + Octadecanoyl-ACP (n-C18:0ACP) + Phosphate -> Acyl carrier protein + Octadecanoyl-phosphate (n-C18:0)  (cytosol)
   Genes: WP_085297149.1 and WP_085297685.1

47. Acyl-phosphate:glycerol-3-phosphate acyltransferase (C18:0) (APG3PAT180)
   Glycerol 3-phosphate + Octadecanoyl-phosphate (n-C18:0) -> 1-octadecanoyl-sn-glycerol 3-phosphate + H+ + Phosphate  (cytosol)
   Genes: WP_085298923.1

48. 1-octadecanoyl-sn-glycerol 3-phosphate O-acyltransferase (n-C18:0) (AGPAT180), EC 2.3.1.51
   1-octadecanoyl-sn-glycerol 3-phosphate + Octadecanoyl-ACP (n-C18:0ACP) -> Acyl carrier protein + 1,2-dioctadecanoyl-sn-glycerol 3-phosphate  (cytosol)
   Genes: WP_085298317.1

49. CDP-diacylglycerol synthetase (n-C18:0) (DASYN180), EC 2.7.7.41
   CTP + H+ + 1,2-dioctadecanoyl-sn-glycerol 3-phosphate -> CDP-1,2-dioctadecanoylglycerol + Diphosphate  (cytosol)
   Genes: WP_085296978.1

50. Phosphatidylglycerol synthase (n-C18:0) (PGSA180), EC 2.7.8.5
   CDP-1,2-dioctadecanoylglycerol + Glycerol 3-phosphate -> CMP + H+ + Phosphatidylglycerophosphate (dioctadecanoyl, n-C18:0)  (cytosol)
   Genes: WP_085297556.1

51. Phosphatidylglycerol phosphate phosphatase (n-C18:0) (PGPP180), EC 3.1.3.27
   H2O + Phosphatidylglycerophosphate (dioctadecanoyl, n-C18:0) -> Phosphatidylglycerol (dioctadecanoyl, n-C18:0) + Phosphate  (cytosol)
   Genes: WP_085298062.1

52. Phosphatidylserine syntase (n-C18:0) (PSSA180), EC 2.7.8.8
   CDP-1,2-dioctadecanoylglycerol + L-Serine -> CMP + H+ + Phosphatidylserine (dioctadecanoyl, n-C18:0)  (cytosol)
   Genes: WP_085297722.1 or WP_085298519.1

53. Phosphatidylserine decarboxylase (n-C18:0) (PSD180), EC 4.1.1.65
   H+ + Phosphatidylserine (dioctadecanoyl, n-C18:0) -> CO2 + Phosphatidylethanolamine (dioctadecanoyl, n-C18:0)  (cytosol)
   Genes: WP_085300467.1

54. Acylphosphatase (C18:0) (APH180)
   H2O + Octadecanoyl-phosphate (n-C18:0) -> 2 H+ + Octadecanoate (n-C18:0) + Phosphate  (cytosol)
   Genes: WP_085299792.1

55. Acyl-(acyl carrier protein):phosphate acyltransferase (C18:1) (ACPPAT181)
   H+ + Cis-octadec-11-enoyl-[acyl-carrier protein] (n-C18:1) + Phosphate -> Acyl carrier protein + Octadecanoyl-phosphate (n-C18:1)  (cytosol)
   Genes: WP_085297149.1 and WP_085297685.1

56. Acyl-phosphate:glycerol-3-phosphate acyltransferase (C18:1) (APG3PAT181)
   Glycerol 3-phosphate + Octadecanoyl-phosphate (n-C18:1) -> 1-octadec-11-enoyl-sn-glycerol 3-phosphate + H+ + Phosphate  (cytosol)
   Genes: WP_085298923.1

57. 1-octadec-7-enoyl-sn-glycerol 3-phosphate O-acyltransferase (n-C18:1) (AGPAT181), EC 2.3.1.51
   1-octadec-11-enoyl-sn-glycerol 3-phosphate + Cis-octadec-11-enoyl-[acyl-carrier protein] (n-C18:1) -> Acyl carrier protein + 1,2-dioctadec-11-enoyl-sn-glycerol 3-phosphate  (cytosol)
   Genes: WP_085298317.1

58. CDP-diacylglycerol synthetase (n-C18:1) (DASYN181), EC 2.7.7.41
   CTP + H+ + 1,2-dioctadec-11-enoyl-sn-glycerol 3-phosphate -> CDP-1,2-dioctadec-11-enoylglycerol + Diphosphate  (cytosol)
   Genes: WP_085296978.1

59. Phosphatidylglycerol synthase (n-C18:1) (PGSA181), EC 2.7.8.5
   CDP-1,2-dioctadec-11-enoylglycerol + Glycerol 3-phosphate -> CMP + H+ + Phosphatidylglycerophosphate (dioctadec-11-enoyl, n-C18:1)  (cytosol)
   Genes: WP_085297556.1

60. Phosphatidylglycerol phosphate phosphatase (n-C18:1) (PGPP181), EC 3.1.3.27
   H2O + Phosphatidylglycerophosphate (dioctadec-11-enoyl, n-C18:1) -> Phosphatidylglycerol (dioctadec-11-enoyl, n-C18:1) + Phosphate  (cytosol)
   Genes: WP_085298062.1

61. Phosphatidylserine syntase (n-C18:1) (PSSA181), EC 2.7.8.8
   CDP-1,2-dioctadec-11-enoylglycerol + L-Serine -> CMP + H+ + Phosphatidylserine (dioctadec-11-enoyl, n-C18:1)  (cytosol)
   Genes: WP_085297722.1 or WP_085298519.1

62. Phosphatidylserine decarboxylase (n-C18:1) (PSD181), EC 4.1.1.65
   H+ + Phosphatidylserine (dioctadec-11-enoyl, n-C18:1) -> CO2 + Phosphatidylethanolamine (dioctadec-11-enoyl, n-C18:1)  (cytosol)
   Genes: WP_085300467.1

63. Acylphosphatase (C18:1) (APH181)
   H2O + Octadecanoyl-phosphate (n-C18:1) -> 2 H+ + Octadecenoate (n-C18:1) + Phosphate  (cytosol)
   Genes: WP_085299792.1

64. Aldose reductase (acetol) (ALR4x)
   Acetol + H+ + NADH -> (R)-Propane-1,2-diol + NAD+  (cytosol)

65. Glycerophosphodiester phosphodiesterase (Glycerophosphocholine) (GPDDA1), EC 3.1.4.46
   Sn-Glycero-3-phosphocholine + H2O -> Choline + Glycerol 3-phosphate + H+  (cytosol)
   Genes: WP_085300382.1

66. Glycerol-3-phosphate acyltransferase (C12:0) (G3PAT120), EC 2.3.1.15
   Dodecanoyl-ACP (n-C12:0ACP) + Glycerol 3-phosphate -> 1-dodecanoyl-sn-glycerol 3-phosphate + Acyl carrier protein  (cytosol)
   Genes: WP_085300490.1 or (WP_085297149.1 and WP_085300490.1)

67. Glycerol-3-phosphate acyltransferase (C14:0) (G3PAT140), EC 2.3.1.15
   Glycerol 3-phosphate + Myristoyl-ACP (n-C14:0ACP) -> 1-tetradecanoyl-sn-glycerol 3-phosphate + Acyl carrier protein  (cytosol)
   Genes: WP_085300490.1 or (WP_085297149.1 and WP_085300490.1)

68. Glycerol-3-phosphate acyltransferase (C14:1) (G3PAT141), EC 2.3.1.15
   Glycerol 3-phosphate + Cis-tetradec-7-enoyl-[acyl-carrier protein] (n-C14:1) -> 1-tetradec-7-enoyl-sn-glycerol 3-phosphate + Acyl carrier protein  (cytosol)
   Genes: WP_085300490.1 or (WP_085297149.1 and WP_085300490.1)

69. Glycerol-3-phosphate acyltransferase (C16:0) (G3PAT160), EC 2.3.1.15
   Glycerol 3-phosphate + Palmitoyl-ACP (n-C16:0ACP) -> 1-hexadecanoyl-sn-glycerol 3-phosphate + Acyl carrier protein  (cytosol)
   Genes: WP_085300490.1 or (WP_085297149.1 and WP_085300490.1)

70. Glycerol-3-phosphate acyltransferase (C16:1) (G3PAT161), EC 2.3.1.15
   Glycerol 3-phosphate + Cis-hexadec-9-enoyl-[acyl-carrier protein] (n-C16:1) -> 1-hexadec-9-enoyl-sn-glycerol 3-phosphate + Acyl carrier protein  (cytosol)
   Genes: WP_085300490.1 or (WP_085297149.1 and WP_085300490.1)

71. Glycerol-3-phosphate acyltransferase (C18:0) (G3PAT180), EC 2.3.1.15
   Glycerol 3-phosphate + Octadecanoyl-ACP (n-C18:0ACP) -> 1-octadecanoyl-sn-glycerol 3-phosphate + Acyl carrier protein  (cytosol)
   Genes: WP_085300490.1 or (WP_085297149.1 and WP_085300490.1)

72. Glycerol-3-phosphate acyltransferase (C18:1) (G3PAT181), EC 2.3.1.15
   Glycerol 3-phosphate + Cis-octadec-11-enoyl-[acyl-carrier protein] (n-C18:1) -> 1-octadec-11-enoyl-sn-glycerol 3-phosphate + Acyl carrier protein  (cytosol)
   Genes: WP_085300490.1 or (WP_085297149.1 and WP_085300490.1)

73. Glycerol-3-phosphate dehydrogenase (NAD) (G3PD1), EC 1.1.1.94
   Glycerol 3-phosphate + NAD+ <-> Dihydroxyacetone phosphate + H+ + NADH  (cytosol)
   Genes: WP_085299898.1 or WP_085300701.1

74. Glycerol-3-phosphate dehydrogenase (NADP) (G3PD2_1), EC 1.1.1.94
   Dihydroxyacetone phosphate + H+ + NADPH -> Glycerol 3-phosphate + NADP+  (cytosol)
   Genes: WP_085300391.1

75. Glycerol 3 phosphate dehydrogenase  menaquinone 7 (G3PD4)
   Glycerol 3-phosphate + Menaquinone 7 -> Dihydroxyacetone phosphate + Menaquinol 7  (cytosol)
   Genes: WP_085299898.1

76. Glycerophosphodiester phosphodiesterase (Glycerophosphoserine) (GPDDA3pp), EC 3.1.4.46
   Glycerophosphoserine + H2O -> Glycerol 3-phosphate + H+ + L-Serine  (periplasm)

77. Glycerophosphodiester phosphodiesterase (Glycerophosphoglycerol) (GPDDA4), EC 3.1.4.46
   Glycerophosphoglycerol + H2O -> Glycerol + Glycerol 3-phosphate + H+  (cytosol)
   Genes: WP_085300382.1

78. Glycerophosphodiester phosphodiesterase (Glycerophosphoinositol) (GPDDA5pp), EC 3.1.4.44
   Sn-Glycero-3-phospho-1-inositol + H2O -> Glycerol 3-phosphate + H+ + Myo-Inositol  (periplasm)

79. Lysophospholipase L2 (2-acylglycerophosphoethanolamine, n-C16:0) (LPLIPAL2E160), EC 3.1.1.5
   2-Acyl-sn-glycero-3-phosphoethanolamine (n-C16:0) + H2O -> Sn-Glycero-3-phosphoethanolamine + H+ + Hexadecanoate (n-C16:0)  (cytosol)
   Genes: WP_085300388.1

80. Glycerophosphodiester phosphodiesterase (Glycerophosphoethanolamine) (GPDDA2), EC 3.1.4.46
   Sn-Glycero-3-phosphoethanolamine + H2O -> Ethanolamine + Glycerol 3-phosphate + H+  (cytosol)
   Genes: WP_085300382.1

81. Lysophospholipase L2 (2-acylglycerophosphoethanolamine, n-C18:0) (LPLIPAL2E180), EC 3.1.1.5
   2-Acyl-sn-glycero-3-phosphoethanolamine (n-C18:0) + H2O -> Sn-Glycero-3-phosphoethanolamine + H+ + Octadecanoate (n-C18:0)  (cytosol)
   Genes: WP_085300388.1

82. Phosphatidylglycerol phosphate phosphatase (periplasm, n-C14:0) (PGPP120pp), EC 3.1.3.27
   H2O + Phosphatidylglycerophosphate (didodecanoyl, n-C12:0) -> Phosphatidylglycerol (didodecanoyl, n-C12:0) + Phosphate  (periplasm)
   Genes: WP_085298062.1

83. Cardiolipin synthase (periplasmic, n-C12:0) (CLPNS120pp)
   2 Phosphatidylglycerol (didodecanoyl, n-C12:0) <-> Cardiolipin (tetradodecanoyl, n-C12:0) + Glycerol  (periplasm)
   Genes: WP_085300291.1

84. Cardiolipin hydrolase (periplasm, n-C12:0) (CLPNH120pp)
   Cardiolipin (tetradodecanoyl, n-C12:0) + H2O -> H+ + 1,2-didodecanoyl-sn-glycerol 3-phosphate + Phosphatidylglycerol (didodecanoyl, n-C12:0)  (periplasm)

85. Phospholipase A2 (phosphatidate, n-C12:0) (periplasm) (PLIPA2A120pp), EC 3.1.1.4
   H2O + 1,2-didodecanoyl-sn-glycerol 3-phosphate -> 1-dodecanoyl-sn-glycerol 3-phosphate + Dodecanoate (n-C12:0) + H+  (periplasm)

86. Lysophospholipase L1 (2-acylglycerophosphotidate, n-C12:0) (periplasm) (LPLIPAL1A120pp), EC 3.1.1.5
   1-dodecanoyl-sn-glycerol 3-phosphate + H2O -> Dodecanoate (n-C12:0) + Glycerol 3-phosphate + H+  (periplasm)
   Genes: WP_085299626.1

87. Cardiolipin synthase (periplasmic, n-C14:0) (CLPNS140pp)
   2 Phosphatidylglycerol (ditetradecanoyl, n-C14:0) <-> Cardiolipin (tetratetradecanoyl, n-C14:0) + Glycerol  (periplasm)
   Genes: WP_085300291.1

88. Cardiolipin hydrolase (periplasm, n-C14:0) (CLPNH140pp)
   Cardiolipin (tetratetradecanoyl, n-C14:0) + H2O -> H+ + 1,2-ditetradecanoyl-sn-glycerol 3-phosphate + Phosphatidylglycerol (ditetradecanoyl, n-C14:0)  (periplasm)

89. Phospholipase A2 (phosphatidate, n-C14:0) (periplasm) (PLIPA2A140pp), EC 3.1.1.4
   H2O + 1,2-ditetradecanoyl-sn-glycerol 3-phosphate -> 1-tetradecanoyl-sn-glycerol 3-phosphate + H+ + Tetradecanoate (n-C14:0)  (periplasm)

90. Lysophospholipase L1 (2-acylglycerophosphotidate, n-C14:0) (periplasm) (LPLIPAL1A140pp), EC 3.1.1.5
   1-tetradecanoyl-sn-glycerol 3-phosphate + H2O -> Glycerol 3-phosphate + H+ + Tetradecanoate (n-C14:0)  (periplasm)
   Genes: WP_085299626.1

91. Cardiolipin synthase (periplasmic, n-C14:1) (CLPNS141pp)
   2 Phosphatidylglycerol (ditetradec-7-enoyl, n-C14:1) <-> Cardiolipin (tetratetradec-7-enoyl, n-C14:1) + Glycerol  (periplasm)
   Genes: WP_085300291.1

92. Cardiolipin hydrolase (periplasm, n-C14:1) (CLPNH141pp)
   Cardiolipin (tetratetradec-7-enoyl, n-C14:1) + H2O -> H+ + 1,2-ditetradec-7-enoyl-sn-glycerol 3-phosphate + Phosphatidylglycerol (ditetradec-7-enoyl, n-C14:1)  (periplasm)

93. Phospholipase A2 (phosphatidate, n-C14:1) (periplasm) (PLIPA2A141pp), EC 3.1.1.4
   H2O + 1,2-ditetradec-7-enoyl-sn-glycerol 3-phosphate -> 1-tetradec-7-enoyl-sn-glycerol 3-phosphate + H+ + Tetradecenoate (n-C14:1)  (periplasm)

94. Lysophospholipase L1 (2-acylglycerophosphotidate, n-C14:1) (periplasm) (LPLIPAL1A141pp), EC 3.1.1.5
   1-tetradec-7-enoyl-sn-glycerol 3-phosphate + H2O -> Glycerol 3-phosphate + H+ + Tetradecenoate (n-C14:1)  (periplasm)
   Genes: WP_085299626.1

95. Cardiolipin synthase (periplasmic, n-C16:0) (CLPNS160pp)
   2 Phosphatidylglycerol (dihexadecanoyl, n-C16:0) <-> Cardiolipin (tetrahexadecanoyl, n-C16:0) + Glycerol  (periplasm)
   Genes: WP_085300291.1

96. Cardiolipin hydrolase (periplasm, n-C16:0) (CLPNH160pp)
   Cardiolipin (tetrahexadecanoyl, n-C16:0) + H2O -> H+ + 1,2-dihexadecanoyl-sn-glycerol 3-phosphate + Phosphatidylglycerol (dihexadecanoyl, n-C16:0)  (periplasm)

97. Phospholipase A2 (phosphatidate, n-C16:0) (periplasm) (PLIPA2A160pp), EC 3.1.1.4
   H2O + 1,2-dihexadecanoyl-sn-glycerol 3-phosphate -> 1-hexadecanoyl-sn-glycerol 3-phosphate + H+ + Hexadecanoate (n-C16:0)  (periplasm)

98. Lysophospholipase L1 (2-acylglycerophosphotidate, n-C16:0) (periplasm) (LPLIPAL1A160pp), EC 3.1.1.5
   1-hexadecanoyl-sn-glycerol 3-phosphate + H2O -> Glycerol 3-phosphate + H+ + Hexadecanoate (n-C16:0)  (periplasm)
   Genes: WP_085299626.1

99. Cardiolipin synthase (periplasmic, n-C16:1) (CLPNS161pp)
   2 Phosphatidylglycerol (dihexadec-9-enoyl, n-C16:1) <-> Cardiolipin (tetrahexadec-9-enoyl, n-C16:1) + Glycerol  (periplasm)
   Genes: WP_085300291.1

100. Cardiolipin hydrolase (periplasm, n-C16:1) (CLPNH161pp)
   Cardiolipin (tetrahexadec-9-enoyl, n-C16:1) + H2O -> H+ + 1,2-dihexadec-9-enoyl-sn-glycerol 3-phosphate + Phosphatidylglycerol (dihexadec-9-enoyl, n-C16:1)  (periplasm)

101. Phospholipase A2 (phosphatidate, n-C16:1) (periplasm) (PLIPA2A161pp)
   H2O + 1,2-dihexadec-9-enoyl-sn-glycerol 3-phosphate -> 1-hexadec-9-enoyl-sn-glycerol 3-phosphate + H+ + Hexadecenoate (n-C16:1)  (periplasm)

102. Lysophospholipase L1 (2-acylglycerophosphotidate, n-C16:1) (periplasm) (LPLIPAL1A161pp)
   1-hexadec-9-enoyl-sn-glycerol 3-phosphate + H2O -> Glycerol 3-phosphate + H+ + Hexadecenoate (n-C16:1)  (periplasm)
   Genes: WP_085299626.1

103. Cardiolipin synthase (periplasmic, n-C18:0) (CLPNS180pp)
   2 Phosphatidylglycerol (dioctadecanoyl, n-C18:0) <-> Cardiolipin (tetraoctadecanoyl, n-C18:0) + Glycerol  (periplasm)
   Genes: WP_085300291.1

104. Cardiolipin hydrolase (periplasm, n-C18:0) (CLPNH180pp)
   Cardiolipin (tetraoctadecanoyl, n-C18:0) + H2O -> H+ + 1,2-dioctadecanoyl-sn-glycerol 3-phosphate + Phosphatidylglycerol (dioctadecanoyl, n-C18:0)  (periplasm)

105. Phospholipase A2 (phosphatidate, n-C18:0) (periplasm) (PLIPA2A180pp), EC 3.1.1.4
   H2O + 1,2-dioctadecanoyl-sn-glycerol 3-phosphate -> 1-octadecanoyl-sn-glycerol 3-phosphate + H+ + Octadecanoate (n-C18:0)  (periplasm)

106. Lysophospholipase L1 (2-acylglycerophosphotidate, n-C18:0) (periplasm) (LPLIPAL1A180pp), EC 3.1.1.5
   1-octadecanoyl-sn-glycerol 3-phosphate + H2O -> Glycerol 3-phosphate + H+ + Octadecanoate (n-C18:0)  (periplasm)
   Genes: WP_085299626.1

107. Cardiolipin synthase (periplasmic, n-C18:1) (CLPNS181pp)
   2 Phosphatidylglycerol (dioctadec-11-enoyl, n-C18:1) <-> Cardiolipin (tetraoctadec-11-enoyl, n-C18:1) + Glycerol  (periplasm)
   Genes: WP_085300291.1

108. Cardiolipin hydrolase (periplasm, n-C18:1) (CLPNH181pp)
   Cardiolipin (tetraoctadec-11-enoyl, n-C18:1) + H2O -> H+ + 1,2-dioctadec-11-enoyl-sn-glycerol 3-phosphate + Phosphatidylglycerol (dioctadec-11-enoyl, n-C18:1)  (periplasm)

109. Phospholipase A2 (phosphatidate, n-C18:1) (periplasm) (PLIPA2A181pp)
   H2O + 1,2-dioctadec-11-enoyl-sn-glycerol 3-phosphate -> 1-octadec-11-enoyl-sn-glycerol 3-phosphate + H+ + Octadecenoate (n-C18:1)  (periplasm)

110. Lysophospholipase L1 (2-acylglycerophosphotidate, n-C18:1) (periplasm) (LPLIPAL1A181pp)
   1-octadec-11-enoyl-sn-glycerol 3-phosphate + H2O -> Glycerol 3-phosphate + H+ + Octadecenoate (n-C18:1)  (periplasm)
   Genes: WP_085299626.1

111. Phosphatidylglycerol phosphate phosphatase (periplasm, n-C14:0) (PGPP140pp)
   H2O + Phosphatidylglycerophosphate (ditetradecanoyl, n-C14:0) -> Phosphatidylglycerol (ditetradecanoyl, n-C14:0) + Phosphate  (periplasm)
   Genes: WP_085298062.1

112. Phosphatidylglycerol phosphate phosphatase (periplasm, n-C14:1) (PGPP141pp)
   H2O + Phosphatidylglycerophosphate (ditetradec-7-enoyl, n-C14:1) -> Phosphatidylglycerol (ditetradec-7-enoyl, n-C14:1) + Phosphate  (periplasm)
   Genes: WP_085298062.1

113. Phosphatidylglycerol phosphate phosphatase (periplasm, n-C16:0) (PGPP160pp), EC 3.1.3.27
   H2O + Phosphatidylglycerophosphate (dihexadecanoyl, n-C16:0) -> Phosphatidylglycerol (dihexadecanoyl, n-C16:0) + Phosphate  (periplasm)
   Genes: WP_085298062.1

114. Phosphatidylglycerol phosphate phosphatase (periplasm, n-C16:1) (PGPP161pp), EC 3.1.3.27
   H2O + Phosphatidylglycerophosphate (dihexadec-9-enoyl, n-C16:1) -> Phosphatidylglycerol (dihexadec-9-enoyl, n-C16:1) + Phosphate  (periplasm)
   Genes: WP_085298062.1

115. Phosphatidylglycerol phosphate phosphatase (periplasm, n-C18:0) (PGPP180pp), EC 3.1.3.27
   H2O + Phosphatidylglycerophosphate (dioctadecanoyl, n-C18:0) -> Phosphatidylglycerol (dioctadecanoyl, n-C18:0) + Phosphate  (periplasm)
   Genes: WP_085298062.1

116. Phosphatidylglycerol phosphate phosphatase (periplasm, n-C18:1) (PGPP181pp), EC 3.1.3.27
   H2O + Phosphatidylglycerophosphate (dioctadec-11-enoyl, n-C18:1) -> Phosphatidylglycerol (dioctadec-11-enoyl, n-C18:1) + Phosphate  (periplasm)
   Genes: WP_085298062.1

117. Phospholipase A2 (phosphatidylethanolamine, n-C12:0) (periplasm) (PLIPA2E120pp)
   H2O + Phosphatidylethanolamine (didodecanoyl, n-C12:0) -> 1-Acyl-sn-glycero-3-phosphoethanolamine (n-C12:0) + Dodecanoate (n-C12:0) + H+  (periplasm)

118. Lysophospholipase L1 (2-acylglycerophosphoethanolamine, n-C12:0) (periplasm) (LPLIPAL1E120pp)
   1-Acyl-sn-glycero-3-phosphoethanolamine (n-C12:0) + H2O -> Dodecanoate (n-C12:0) + Sn-Glycero-3-phosphoethanolamine + H+  (periplasm)
   Genes: WP_085299626.1

119. Phospholipase A2 (phosphatidylethanolamine, n-C14:0) (periplasm) (PLIPA2E140pp)
   H2O + Phosphatidylethanolamine (ditetradecanoyl, n-C14:0) -> 1-Acyl-sn-glycero-3-phosphoethanolamine (n-C14:0) + H+ + Tetradecanoate (n-C14:0)  (periplasm)

120. Lysophospholipase L1 (2-acylglycerophosphoethanolamine, n-C14:0) (periplasm) (LPLIPAL1E140pp)
   1-Acyl-sn-glycero-3-phosphoethanolamine (n-C14:0) + H2O -> Sn-Glycero-3-phosphoethanolamine + H+ + Tetradecanoate (n-C14:0)  (periplasm)
   Genes: WP_085299626.1

121. Phospholipase A2 (phosphatidylethanolamine, n-C14:1) (periplasm) (PLIPA2E141pp)
   H2O + Phosphatidylethanolamine (ditetradec-7-enoyl, n-C14:1) -> 1-Acyl-sn-glycero-3-phosphoethanolamine (n-C14:1) + H+ + Tetradecenoate (n-C14:1)  (periplasm)

122. Lysophospholipase L1 (2-acylglycerophosphoethanolamine, n-C14:1) (periplasm) (LPLIPAL1E141pp)
   1-Acyl-sn-glycero-3-phosphoethanolamine (n-C14:1) + H2O -> Sn-Glycero-3-phosphoethanolamine + H+ + Tetradecenoate (n-C14:1)  (periplasm)
   Genes: WP_085299626.1

123. Phospholipase A2 (phosphatidylethanolamine, n-C16:0) (periplasm) (PLIPA2E160pp)
   H2O + Phosphatidylethanolamine (dihexadecanoyl, n-C16:0) -> 1-Acyl-sn-glycero-3-phosphoethanolamine (n-C16:0) + H+ + Hexadecanoate (n-C16:0)  (periplasm)

124. Lysophospholipase L1 (2-acylglycerophosphoethanolamine, n-C16:0) (periplasm) (LPLIPAL1E160pp)
   1-Acyl-sn-glycero-3-phosphoethanolamine (n-C16:0) + H2O -> Sn-Glycero-3-phosphoethanolamine + H+ + Hexadecanoate (n-C16:0)  (periplasm)
   Genes: WP_085299626.1

125. Phospholipase A2 (phosphatidylethanolamine, n-C16:1) (periplasm) (PLIPA2E161pp)
   H2O + Phosphatidylethanolamine (dihexadec-9enoyl, n-C16:1) -> 1-Acyl-sn-glycero-3-phosphoethanolamine (n-C16:1) + H+ + Hexadecenoate (n-C16:1)  (periplasm)

126. Lysophospholipase L1 (2-acylglycerophosphoethanolamine, n-C16:1) (periplasm) (LPLIPAL1E161pp)
   1-Acyl-sn-glycero-3-phosphoethanolamine (n-C16:1) + H2O -> Sn-Glycero-3-phosphoethanolamine + H+ + Hexadecenoate (n-C16:1)  (periplasm)
   Genes: WP_085299626.1

127. Phospholipase A2 (phosphatidylethanolamine, n-C18:0) (periplasm) (PLIPA2E180pp)
   H2O + Phosphatidylethanolamine (dioctadecanoyl, n-C18:0) -> 1-Acyl-sn-glycero-3-phosphoethanolamine (n-C18:0) + H+ + Octadecanoate (n-C18:0)  (periplasm)

128. Lysophospholipase L1 (2-acylglycerophosphoethanolamine, n-C18:0) (periplasm) (LPLIPAL1E180pp)
   1-Acyl-sn-glycero-3-phosphoethanolamine (n-C18:0) + H2O -> Sn-Glycero-3-phosphoethanolamine + H+ + Octadecanoate (n-C18:0)  (periplasm)
   Genes: WP_085299626.1

129. Phospholipase A2 (phosphatidylethanolamine, n-C18:1) (periplasm) (PLIPA2E181pp)
   H2O + Phosphatidylethanolamine (dioctadec-11-enoyl, n-C18:1) -> 1-Acyl-sn-glycero-3-phosphoethanolamine (n-C18:1) + H+ + Octadecenoate (n-C18:1)  (periplasm)

130. Lysophospholipase L1 (2-acylglycerophosphoethanolamine, n-C18:1) (periplasm) (LPLIPAL1E181pp)
   1-Acyl-sn-glycero-3-phosphoethanolamine (n-C18:1) + H2O -> Sn-Glycero-3-phosphoethanolamine + H+ + Octadecenoate (n-C18:1)  (periplasm)
   Genes: WP_085299626.1

Genes: WP_085297149.1, WP_085297685.1, WP_085298317.1, WP_085298923.1, WP_085299792.1, WP_085300291.1, WP_085296978.1, WP_085300490.1, WP_085299898.1, WP_085300701.1, WP_085300391.1, WP_085300382.1, WP_085299626.1, WP_085300388.1, WP_085298062.1, WP_085297556.1, WP_085300467.1, WP_085297722.1, WP_085298519.1